Pathway: Pyrimidine metabolism - Pseudorhizobium flavum
KEGG pathway rfv00240
Organism: Pseudorhizobium flavum (Prokaryotes > Bacteria > Alphaproteobacteria > Pseudorhizobium)
Derived from the reference map by orthology, which does not show that the pathway is active here.
Only part of this genome's gene assignments is listed here.
Class: Metabolism > Nucleotide metabolism

## Pyrimidine degradation, uracil => beta-alanine, thymine => 3-aminoisobutanoate (module M00046, complete in this genome)
1. Uracil <=> 5,6-Dihydrouracil. 5,6-Dihydrouracil + NAD+ <=> Uracil + NADH + H+ (R00977, EC 1.3.1.1). Catalysed by dihydropyrimidine dehydrogenase (NAD+) subunit PreT: RFYW14_02568; dihydropyrimidine dehydrogenase (NAD+) subunit PreA: RFYW14_02569.
2. 5,6-Dihydrouracil <=> 3-Ureidopropionate. 5,6-Dihydrouracil + H2O <=> 3-Ureidopropionate (R02269, EC 3.5.2.2). Catalysed by dihydropyrimidinase: RFYW14_02575.
3. 3-Ureidopropionate => beta-Alanine. 3-Ureidopropionate + H2O <=> beta-Alanine + CO2 + Ammonia (R00905, EC 3.5.1.6). Catalysed by beta-ureidopropionase / N-carbamoyl-L-amino-acid hydrolase: RFYW14_02573, RFYW14_04214.
4. New starting compound: Thymine <=> (R)-5,6-Dihydrothymine. (R)-5,6-Dihydrothymine + NAD+ <=> Thymine + NADH + H+ (R11026, EC 1.3.1.1). Catalysed by dihydropyrimidine dehydrogenase (NAD+) subunit PreT: RFYW14_02568; dihydropyrimidine dehydrogenase (NAD+) subunit PreA: RFYW14_02569.
5. (R)-5,6-Dihydrothymine <=> (R)-3-Ureidoisobutyrate. (R)-5,6-Dihydrothymine + H2O <=> (R)-3-Ureidoisobutyrate (R03055, EC 3.5.2.2). Catalysed by dihydropyrimidinase: RFYW14_02575.
6. (R)-3-Ureidoisobutyrate => (R)-3-Amino-2-methylpropanoate. (R)-3-Ureidoisobutyrate + H2O <=> (R)-3-Amino-2-methylpropanoate + CO2 + Ammonia (R04666, EC 3.5.1.6). Catalysed by beta-ureidopropionase / N-carbamoyl-L-amino-acid hydrolase: RFYW14_02573, RFYW14_04214.

## Pyrimidine ribonucleotide biosynthesis, UMP => UDP/UTP,CDP/CTP (module M00052, complete in this genome)
1. UMP <=> UDP. ATP + UMP <=> ADP + UDP (R00158, EC 2.7.4.22). Catalysed by uridylate kinase: RFYW14_01658.
2. UDP <=> UTP. ATP + UDP <=> ADP + UTP (R00156, EC 2.7.4.6). Catalysed by nucleoside-diphosphate kinase: RFYW14_01313.
3. UTP => CTP. ATP + UTP + Ammonia <=> ADP + Orthophosphate + CTP (R00571, EC 6.3.4.2). Catalysed by CTP synthase: pyrG (RFYW14_01819). Alternatively: ATP + UTP + L-Glutamine + H2O <=> ADP + Orthophosphate + CTP + L-Glutamate (R00573, EC 6.3.4.2). Catalysed by CTP synthase: pyrG.
4. CTP <=> CDP. ATP + CDP <=> ADP + CTP (R00570, EC 2.7.4.6). Catalysed by nucleoside-diphosphate kinase: RFYW14_01313.

## De novo pyrimidine biosynthesis, glutamine (+ PRPP) => UMP (module M00051, partly present)
1. L-Glutamine => Carbamoyl phosphate. 2 ATP + L-Glutamine + HCO3- + H2O <=> 2 ADP + Orthophosphate + L-Glutamate + Carbamoyl phosphate (R00575, EC 6.3.5.5). Catalysed by carbamoyl-phosphate synthase large subunit: RFYW14_02324; carbamoyl-phosphate synthase small subunit: RFYW14_02320.
2. Carbamoyl phosphate => N-Carbamoyl-L-aspartate. Carbamoyl phosphate + L-Aspartate <=> Orthophosphate + N-Carbamoyl-L-aspartate (R01397, EC 2.1.3.2). Catalysed by aspartate carbamoyltransferase catalytic subunit: RFYW14_01472.
3. N-Carbamoyl-L-aspartate <=> (S)-Dihydroorotate. (S)-Dihydroorotate + H2O <=> N-Carbamoyl-L-aspartate (R01993, EC 3.5.2.3). Catalysed by dihydroorotase: RFYW14_00338, RFYW14_01471.
4. (S)-Dihydroorotate <=> Orotate. (S)-Dihydroorotate + Quinone <=> Orotate + Hydroquinone (R01868, EC 1.3.5.2). Catalysed by dihydroorotate dehydrogenase: RFYW14_00373.
5. Orotate + 5-Phospho-alpha-D-ribose 1-diphosphate <=> Orotidine 5'-phosphate. Orotidine 5'-phosphate + Diphosphate <=> Orotate + 5-Phospho-alpha-D-ribose 1-diphosphate (R01870, EC 2.4.2.10). Catalysed by orotate phosphoribosyltransferase: RFYW14_00339.
6. Orotidine 5'-phosphate => UMP. Orotidine 5'-phosphate <=> UMP + CO2 (R00965, EC 4.1.1.23). Catalysed by orotidine-5'-phosphate decarboxylase: RFYW14_00255.

## Pyrimidine deoxyribonucleotide biosynthesis, UDP => dTTP (module M00938, partly present)
1. UDP => dUDP. dUDP + Thioredoxin disulfide + H2O <=> Thioredoxin + UDP (R02018, EC 1.17.4.1). Catalysed by ribonucleoside-diphosphate reductase alpha chain: RFYW14_01580.
2. dUDP <=> dUTP. ATP + dUDP <=> ADP + dUTP (R02331, EC 2.7.4.6). Catalysed by nucleoside-diphosphate kinase: RFYW14_01313.
3. dUTP => dUMP. dUTP + H2O <=> dUMP + Diphosphate (R02100, EC 3.6.1.23). Catalysed by dUTP diphosphatase: RFYW14_00264.
4. dUMP => dTMP. dUMP + 5,10-Methylenetetrahydrofolate <=> Dihydrofolate + dTMP (R02101, EC 2.1.1.45). Catalysed by thymidylate synthase: RFYW14_02184.
5. dTMP => dTDP. ATP + dTMP <=> ADP + dTDP (R02094, EC 2.7.4.9). Catalysed by dTMP kinase: RFYW14_01843.
6. dTDP <=> dTTP. ATP + dTDP <=> ADP + dTTP (R02093, EC 2.7.4.6). Catalysed by nucleoside-diphosphate kinase: RFYW14_01313.

## Deoxyribonucleotide biosynthesis, ADP/GDP/CDP/UDP => dATP/dGTP/dCTP/dUTP (module M00053, partly present)
1. ADP => dADP. dADP + Thioredoxin disulfide + H2O <=> Thioredoxin + ADP (R02017, EC 1.17.4.1). Catalysed by ribonucleoside-diphosphate reductase alpha chain: RFYW14_01580.
2. dADP => dATP. ATP + dADP <=> ADP + dATP (R01137, EC 2.7.4.6). Catalysed by nucleoside-diphosphate kinase: RFYW14_01313.
3. New starting compound: GDP => dGDP. dGDP + Thioredoxin disulfide + H2O <=> GDP + Thioredoxin (R02019, EC 1.17.4.1). Catalysed by ribonucleoside-diphosphate reductase alpha chain: RFYW14_01580.
4. dGDP => dGTP. ATP + dGDP <=> ADP + dGTP (R01857, EC 2.7.4.6). Catalysed by nucleoside-diphosphate kinase: RFYW14_01313.
5. New starting compound: CDP => dCDP. dCDP + Thioredoxin disulfide + H2O <=> Thioredoxin + CDP (R02024, EC 1.17.4.1). Catalysed by ribonucleoside-diphosphate reductase alpha chain: RFYW14_01580.
6. dCDP <=> dCTP. ATP + dCDP <=> ADP + dCTP (R02326, EC 2.7.4.6). Catalysed by nucleoside-diphosphate kinase: RFYW14_01313.
7. New starting compound: UDP => dUDP. Reaction R02018 (RFYW14_01580), as in step 1 of module M00938.
8. dUDP <=> dUTP. Reaction R02331 (RFYW14_01313), as in step 2 of module M00938.

## Further reactions
* Uracil => UMP. UMP + Diphosphate <=> Uracil + 5-Phospho-alpha-D-ribose 1-diphosphate (R00966, EC 2.4.2.9). Catalysed by uracil phosphoribosyltransferase: RFYW14_00130.
* UMP => Uridine. UMP + H2O <=> Uridine + Orthophosphate (R00963, EC 3.1.3.5). Catalysed by 5'/3'-nucleotidase: RFYW14_01639; 5'-nucleotidase / UDP-sugar diphosphatase: RFYW14_02815.
* Uracil <=> Pseudouridine 5'-phosphate. Uracil + D-Ribose 5-phosphate <=> Pseudouridine 5'-phosphate + H2O (R01055, EC 4.2.1.70). Catalysed by pseudouridylate synthase: RFYW14_01970.
* dUMP => dUDP. ATP + dUMP <=> ADP + dUDP (R02098, EC 2.7.4.9). Catalysed by dTMP kinase: RFYW14_01843.
* dUMP => Deoxyuridine. dUMP + H2O <=> Deoxyuridine + Orthophosphate (R02102, EC 3.1.3.5, 3.1.3.89). Catalysed by 5'/3'-nucleotidase: RFYW14_01639; 5'-nucleotidase: RFYW14_01246; 5'-nucleotidase / UDP-sugar diphosphatase: RFYW14_02815.
* Deoxyuridine => dUMP. ATP + Deoxyuridine <=> ADP + dUMP (R02099, EC 2.7.1.21). Catalysed by thymidine kinase: RFYW14_02429.
* Deoxyuridine <=> Uracil. Deoxyuridine + Orthophosphate <=> Uracil + 2-Deoxy-D-ribose 1-phosphate (R02484, EC 2.4.2.4). Catalysed by thymidine phosphorylase: RFYW14_00128, RFYW14_04366.
* dTMP => Thymidine. dTMP + H2O <=> Thymidine + Orthophosphate (R01569, EC 3.1.3.5, 3.1.3.89). Catalysed by 5'/3'-nucleotidase: RFYW14_01639; 5'-nucleotidase: RFYW14_01246; 5'-nucleotidase / UDP-sugar diphosphatase: RFYW14_02815.
* Thymidine => dTMP. ATP + Thymidine <=> ADP + dTMP (R01567, EC 2.7.1.21). Catalysed by thymidine kinase: RFYW14_02429.
* Thymidine <=> Thymine + 2-Deoxy-D-ribose 1-phosphate. Thymidine + Orthophosphate <=> Thymine + 2-Deoxy-D-ribose 1-phosphate (R01570, EC 2.4.2.4). Catalysed by thymidine phosphorylase: RFYW14_00128, RFYW14_04366.
* dTTP => dTMP. dTTP + H2O <=> dTMP + Diphosphate (R11323, EC 3.6.1.9). Catalysed by nucleoside triphosphate diphosphatase: RFYW14_01699.
* UTP => UMP. UTP + H2O <=> UMP + Diphosphate (R00662, EC 3.6.1.9). Catalysed by nucleoside triphosphate diphosphatase: RFYW14_01699.
* CTP => CMP. CTP + H2O <=> CMP + Diphosphate (R00515, EC 3.6.1.9). Catalysed by nucleoside triphosphate diphosphatase: RFYW14_01699.
* CMP => Cytidine. CMP + H2O <=> Cytidine + Orthophosphate (R00511, EC 3.1.3.5). Catalysed by 5'/3'-nucleotidase: RFYW14_01639; 5'-nucleotidase / UDP-sugar diphosphatase: RFYW14_02815.
* CMP <=> CDP. ATP + CMP <=> ADP + CDP (R00512, EC 2.7.4.25). Catalysed by CMP/dCMP kinase: RFYW14_00043.
* dCMP => Deoxycytidine. dCMP + H2O <=> Deoxycytidine + Orthophosphate (R01664, EC 3.1.3.5, 3.1.3.89). Catalysed by 5'/3'-nucleotidase: RFYW14_01639; 5'-nucleotidase: RFYW14_01246; 5'-nucleotidase / UDP-sugar diphosphatase: RFYW14_02815.
* dCMP <=> dCDP. ATP + dCMP <=> ADP + dCDP (R01665, EC 2.7.4.25). Catalysed by CMP/dCMP kinase: RFYW14_00043.
* 2'-Deoxy-5-hydroxymethylcytidine-5'-diphosphate => 2'-Deoxy-5-hydroxymethylcytidine-5'-triphosphate. 2'-Deoxy-5-hydroxymethylcytidine-5'-diphosphate + ATP <=> 2'-Deoxy-5-hydroxymethylcytidine-5'-triphosphate + ADP (R00139, EC 2.7.4.6). Catalysed by nucleoside-diphosphate kinase: RFYW14_01313.
* Deoxycytidine => Deoxyuridine. Deoxycytidine + H2O <=> Deoxyuridine + Ammonia (R02485, EC 3.5.4.5). Catalysed by cytidine deaminase: RFYW14_00125.
* dCTP => dUTP. dCTP + H2O <=> dUTP + Ammonia (R02325, EC 3.5.4.13). Catalysed by dCTP deaminase: RFYW14_00364.
* Cytidine => Uridine. Cytidine + H2O <=> Uridine + Ammonia (R01878, EC 3.5.4.5). Catalysed by cytidine deaminase: RFYW14_00125.
* 2',3'-Cyclic UMP => 3'-UMP. 2',3'-Cyclic UMP + H2O <=> 3'-UMP (R03538, EC 3.1.4.16). Catalysed by 2',3'-cyclic-nucleotide 2'-phosphodiesterase / 3'-nucleotidase: RFYW14_01596; 2',3'-cyclic-nucleotide 2'-phosphodiesterase: RFYW14_02723.
* 3'-UMP => Uridine. 3'-UMP + H2O <=> Uridine + Orthophosphate (R01877, EC 3.1.3.6). Catalysed by 2',3'-cyclic-nucleotide 2'-phosphodiesterase / 3'-nucleotidase: RFYW14_01596; 5'/3'-nucleotidase: RFYW14_01639.
* 2',3'-Cyclic CMP => 3'-CMP. 2',3'-Cyclic CMP + H2O <=> 3'-CMP (R03929, EC 3.1.4.16). Catalysed by 2',3'-cyclic-nucleotide 2'-phosphodiesterase / 3'-nucleotidase: RFYW14_01596; 2',3'-cyclic-nucleotide 2'-phosphodiesterase: RFYW14_02723.
* 3'-CMP => Cytidine. 3'-CMP + H2O <=> Cytidine + Orthophosphate (R02370, EC 3.1.3.6). Catalysed by 2',3'-cyclic-nucleotide 2'-phosphodiesterase / 3'-nucleotidase: RFYW14_01596; 5'/3'-nucleotidase: RFYW14_01639.

## Modules complete in this genome
* Pyrimidine degradation, uracil => beta-alanine, thymine => 3-aminoisobutanoate (M00046)
* Pyrimidine ribonucleotide biosynthesis, UMP => UDP/UTP,CDP/CTP (M00052)
